Regulon: AHBP-1B targets
Species: Arabidopsis thaliana
Database: PlantRegMap
Transcription factor gene: AT5G06950
Family: bZIP
Product: bZIP transcription factor family protein
Method: promoter scan with the factor's binding motif, no further support

Genes with the motif in their promoter (228):
ABCB28 ACR11 ACR12 ADR1-L3 ARD3 ARGOS ARI11 AT1G03140 AT1G03150 AT1G04300 AT1G06010 AT1G06030 AT1G08670 AT1G09660 AT1G15830 AT1G16870 AT1G17990 AT1G18335 AT1G20970 AT1G23440 AT1G23465 AT1G25375 AT1G26090 AT1G26900 AT1G32172
AT1G34560 AT1G53163 AT1G58310 AT1G60095 AT1G61400 AT1G61970 AT1G65250 AT1G67855 AT1G67875 AT1G69170 AT1G72550 AT1G74140 AT1G74860 AT1G78410 AT1G80530 AT2G02610 AT2G04395 AT2G06500 AT2G10260 AT2G15320 AT2G18190 AT2G22610 AT2G26882 AT2G29260 AT2G29770
AT2G29780 AT2G29800 AT2G29810 AT2G31690 AT2G32905 AT2G34355 AT2G35840 AT2G36780 AT2G37810 AT2G38510 AT2G41600 AT2G41610 AT2G46550 AT3G03420 AT3G10510 AT3G11825 AT3G12130 AT3G12430 AT3G12460 AT3G13223 AT3G13224 AT3G14380 AT3G16280 AT3G20555 AT3G24230
AT3G27831 AT3G29230 AT3G42160 AT3G43583 AT3G44190 AT3G46470 AT3G49970 AT3G50850 AT3G53400 AT3G53402 AT3G56670 AT3G60490 AT3G61750 AT3G62860 AT3G63020 AT4G05497 AT4G06740 AT4G08210 AT4G10500 AT4G11350 AT4G11990 AT4G16447 AT4G20250 AT4G21240 AT4G23493
AT4G23530 AT4G24530 AT4G29850 AT4G30260 AT4G35130 AT4G35980 AT4G36790 AT4G38310 AT5G01542 AT5G03100 AT5G03350 AT5G03400 AT5G04020 AT5G07860 AT5G14470 AT5G16980 AT5G17000 AT5G17073 AT5G17090 AT5G20310 AT5G24460 AT5G25930 AT5G27290 AT5G35690 AT5G35735
AT5G37980 AT5G38000 AT5G38500 AT5G38520 AT5G39770 AT5G39970 AT5G42955 AT5G44410 AT5G45180 AT5G47590 AT5G49590 AT5G49860 AT5G50230 AT5G53600 AT5G54540 AT5G57567 AT5G59990 AT5G63290 AT5G64170 AT5G64180 AT5G64500 AT5G64550 AT5G64552 AT5G65130 AT5G65260
AT5G66910 AT5G67200 BSK10 BUB3.1 CBF4 CPI1 CRK36 CRR3 CSLC6 CYP705A5 CYP71B3 CYP72A13 CYP72A15 CYP81D11 CYP89A3 CYP89A5 DGK3 eIF4E3 ERF10 EXO70H4 EXT6 GATA15 GGH3 GIP1 GLR1.3
GPX6 GSTU19 GSTU2 GSTU21 GSTU7 HAI1 hemb2 HHP5 HISN5B IRX15-L KCO1 LACS7 LCR59 LHCB6 MAPKKK14 MFP2 MLO11 MNS2 MRPL11 MUR3 NDT2 NRP2 P5CS1 PCAP1 PDV2
PFI PIMT2 PNC2 PP5.2 PYL7 RABA4a RAD9 RDR1 RPB5E RPL10B RTM2 SAD2 SETH1 SKIP5 SPA1 SPY SSI2 TAS1A TPR2 U60.1F UGT88A1 UMAMIT3 UVH3 WR3 WRKY51
WRKY54 XRN4 ZIP7
